Target: Sprr2b
Organism: Mus musculus (translated from human by orthology)
Identifier: A9JTY7

Regulation collected from pathway and interaction resources:
1. Elf3 (ETS-related transcription factor Elf-3) induces transcription of Sprr2b [ARACNe-GTEx, ExTRI, GEREDB, SIGNOR, TRRUST, DoRothEA confidence A; PMID 10773884, 9234700]
2. Pou2f3 (POU domain, class 2, transcription factor 3) induces transcription of Sprr2b [ExTRI, GOA, RegNetwork, TRED, TRRUST, DoRothEA confidence A; PMID 12624109, 8816448]
3. Nkx3-1 (Homeobox protein Nkx-3.1) represses transcription of Sprr2b [GOA; PMID 19597465]
4. Stat5a (Signal transducer and activator of transcription 5A) induces transcription of Sprr2b [TFactS; PMID 16293640]
5. Stat5b (Signal transducer and activator of transcription 5B) induces transcription of Sprr2b [TFactS; PMID 16293640]
6. Binding partners, no direction known: Abl1 [Lit-BM-17, SPIKE; PMID 18155796]; Crk [Lit-BM-17, SPIKE; PMID 18155796]; Cttn [Lit-BM-17, SPIKE; PMID 18155796]; Dlg4 [Lit-BM-17, SPIKE; PMID 18155796]; Hck [Lit-BM-17, SPIKE; PMID 18155796]; Itk [Lit-BM-17, SPIKE; PMID 18155796]; Src [IntAct, Lit-BM-17, SPIKE; PMID 18155796]; Yes1 [Lit-BM-17, SPIKE; PMID 18155796]